Organism: Grimontia sedimenti. Proteins placed by automatic annotation (unreviewed entries).

Member: cysteine desulfurase (EC 2.8.1.7). Genes: iscS (G5S52_08260, A0A6M1R690)
  (sulfur carrier)-H + L-cysteine = (sulfur carrier)-SH + L-alanine [RHEA:43892]

Pathway: iron-sulfur cluster biosynthesis (cofactor biosynthesis) in Grimontia sedimenti.
